Valine, leucine and isoleucine biosynthesis - Parvibaculum lavamentivorans
KEGG pathway pla00290
Organism: Parvibaculum lavamentivorans (Prokaryotes > Bacteria > Alphaproteobacteria > Parvibaculum)
The steps and any description are KEGG's general ones. This genome's genes are matched to them by orthology.
Class: Metabolism > Amino acid metabolism

[Valine/isoleucine biosynthesis, pyruvate => valine / 2-oxobutanoate => isoleucine (module M00019, complete in this genome)]
Step 1: Pyruvate => (S)-2-Acetolactate. (S)-2-Acetolactate + CO2 <=> 2 Pyruvate (R00226, EC 2.2.1.6). Catalysed by acetolactate synthase I/II/III large subunit: Plav_0755, Plav_2375, Plav_2464; acetolactate synthase I/III small subunit: Plav_2465.
Step 2: (S)-2-Acetolactate <=> 3-Hydroxy-3-methyl-2-oxobutanoic acid (R05071, EC 1.1.1.86). Catalysed by ketol-acid reductoisomerase: Plav_2466.
Step 3: 3-Hydroxy-3-methyl-2-oxobutanoic acid <=> (R)-2,3-Dihydroxy-3-methylbutanoate. (R)-2,3-Dihydroxy-3-methylbutanoate + NADP+ <=> 3-Hydroxy-3-methyl-2-oxobutanoic acid + NADPH + H+ (R04440, EC 1.1.1.86). Catalysed by ketol-acid reductoisomerase: Plav_2466.
  Alternative to steps 2-3: (S)-2-Acetolactate => (R)-2,3-Dihydroxy-3-methylbutanoate. (R)-2,3-Dihydroxy-3-methylbutanoate + NADP+ <=> (S)-2-Acetolactate + NADPH + H+ (R04439, EC 1.1.1.86). Catalysed by ketol-acid reductoisomerase: Plav_2466.
Step 4: (R)-2,3-Dihydroxy-3-methylbutanoate => 3-Methyl-2-oxobutanoic acid. (R)-2,3-Dihydroxy-3-methylbutanoate <=> 3-Methyl-2-oxobutanoic acid + H2O (R04441, EC 4.2.1.9). Catalysed by dihydroxy-acid dehydratase: Plav_3010.
Step 5: 3-Methyl-2-oxobutanoic acid => L-Valine. L-Valine + 2-Oxoglutarate <=> 3-Methyl-2-oxobutanoic acid + L-Glutamate (R01214, EC 2.6.1.42). Catalysed by branched-chain amino acid aminotransferase: Plav_1562, Plav_2271.
Step 6: New starting compound: 2-Oxobutanoate => (S)-2-Aceto-2-hydroxybutanoate. Pyruvate + 2-Oxobutanoate <=> (S)-2-Aceto-2-hydroxybutanoate + CO2 (R08648, EC 2.2.1.6). Catalysed by acetolactate synthase I/II/III large subunit: Plav_0755, Plav_2375, Plav_2464; acetolactate synthase I/III small subunit: Plav_2465.
Step 7: (S)-2-Aceto-2-hydroxybutanoate <=> (R)-3-Hydroxy-3-methyl-2-oxopentanoate (R05069, EC 1.1.1.86). Catalysed by ketol-acid reductoisomerase: Plav_2466.
Step 8: (R)-3-Hydroxy-3-methyl-2-oxopentanoate <=> (R)-2,3-Dihydroxy-3-methylpentanoate. (R)-2,3-Dihydroxy-3-methylpentanoate + NADP+ <=> (R)-3-Hydroxy-3-methyl-2-oxopentanoate + NADPH + H+ (R05068, EC 1.1.1.86). Catalysed by ketol-acid reductoisomerase: Plav_2466.
Step 9: (R)-2,3-Dihydroxy-3-methylpentanoate => (S)-3-Methyl-2-oxopentanoic acid. (R)-2,3-Dihydroxy-3-methylpentanoate <=> (S)-3-Methyl-2-oxopentanoic acid + H2O (R05070, EC 4.2.1.9). Catalysed by dihydroxy-acid dehydratase: Plav_3010.
Step 10: (S)-3-Methyl-2-oxopentanoic acid => L-Isoleucine. L-Isoleucine + 2-Oxoglutarate <=> (S)-3-Methyl-2-oxopentanoic acid + L-Glutamate (R02199, EC 2.6.1.42). Catalysed by branched-chain amino acid aminotransferase: Plav_1562, Plav_2271.

[Leucine biosynthesis, 2-oxoisovalerate => 2-oxoisocaproate (module M00432, complete in this genome)]
Step 1: 3-Methyl-2-oxobutanoic acid + Acetyl-CoA => alpha-Isopropylmalate. alpha-Isopropylmalate + CoA <=> Acetyl-CoA + 3-Methyl-2-oxobutanoic acid + H2O (R01213, EC 2.3.3.13). Catalysed by 2-isopropylmalate synthase: Plav_0013, Plav_1105.
Step 2: alpha-Isopropylmalate <=> (2R,3S)-3-Isopropylmalate. alpha-Isopropylmalate <=> 2-Isopropylmaleate + H2O (R03968, EC 4.2.1.33). Catalysed by 3-isopropylmalate/(R)-2-methylmalate dehydratase large subunit: Plav_1423; 3-isopropylmalate/(R)-2-methylmalate dehydratase small subunit: Plav_1424. Then: (2R,3S)-3-Isopropylmalate <=> 2-Isopropylmaleate + H2O (R04001, EC 4.2.1.33). Catalysed by 3-isopropylmalate/(R)-2-methylmalate dehydratase large subunit: Plav_1423; 3-isopropylmalate/(R)-2-methylmalate dehydratase small subunit: Plav_1424.
Step 3: (2R,3S)-3-Isopropylmalate => 4-Methyl-2-oxopentanoate. (2R,3S)-3-Isopropylmalate + NAD+ <=> (2S)-2-Isopropyl-3-oxosuccinate + NADH + H+ (R04426, EC 1.1.1.85). Catalysed by 3-isopropylmalate dehydrogenase: Plav_1425. Then: 4-Methyl-2-oxopentanoate + CO2 <=> (2S)-2-Isopropyl-3-oxosuccinate (R01652). Non-enzymatic.

[Isoleucine biosynthesis, pyruvate => 2-oxobutanoate (module M00535, partly present)]
Step 1: Pyruvate => (R)-2-Methylmalate. Reaction R07399. No gene is listed for this step.
Step 2: (R)-2-Methylmalate => 2-Methylmaleate. (R)-2-Methylmalate <=> 2-Methylmaleate + H2O (R03896, EC 4.2.1.35). Catalysed by 3-isopropylmalate/(R)-2-methylmalate dehydratase large subunit: Plav_1423; 3-isopropylmalate/(R)-2-methylmalate dehydratase small subunit: Plav_1424.
Step 3: 2-Methylmaleate => D-erythro-3-Methylmalate. 2-Methylmaleate + H2O <=> D-erythro-3-Methylmalate (R03898, EC 4.2.1.35). Catalysed by 3-isopropylmalate/(R)-2-methylmalate dehydratase large subunit: Plav_1423; 3-isopropylmalate/(R)-2-methylmalate dehydratase small subunit: Plav_1424.
Step 4: D-erythro-3-Methylmalate => 2-Oxobutanoate. 2-Oxobutanoate + CO2 + NADH + H+ <=> D-erythro-3-Methylmalate + NAD+ (R00994, EC 1.1.1.85). Catalysed by 3-isopropylmalate dehydrogenase: Plav_1425.

[Further reactions]
  L-Threonine => 2-Oxobutanoate. L-Threonine <=> 2-Oxobutanoate + Ammonia (R00996, EC 4.3.1.19). Catalysed by threonine dehydratase: Plav_2488.
  L-Leucine <=> 4-Methyl-2-oxopentanoate. L-Leucine + 2-Oxoglutarate <=> 4-Methyl-2-oxopentanoate + L-Glutamate (R01090, EC 2.6.1.42). Catalysed by branched-chain amino acid aminotransferase: Plav_1562, Plav_2271.

[Modules complete in this genome]
  Valine/isoleucine biosynthesis, pyruvate => valine / 2-oxobutanoate => isoleucine (M00019)
  Isoleucine biosynthesis, threonine => 2-oxobutanoate => isoleucine (M00570)
  Leucine biosynthesis, 2-oxoisovalerate => 2-oxoisocaproate (M00432)
